Organism: Sphaerochaeta pleomorpha str. Grapes. Proteins placed by automatic annotation (unreviewed entries).

Sub-pathway: D-glyceraldehyde 3-phosphate and glycerone phosphate from D-glucose
Step 1 of 4: hexokinase (EC 2.7.1.1). Genes: SpiGrapes_2750 (G8QVY3)
  D-fructose + ATP = D-fructose 6-phosphate + ADP + H(+) [RHEA:16125]
Step 2 of 4: glucose-6-phosphate isomerase (EC 5.3.1.9). Genes: pgi (SpiGrapes_2074, G8QR13)
  alpha-D-glucose 6-phosphate = beta-D-fructose 6-phosphate [RHEA:11816]
Step 3 of 4: diphosphate--fructose-6-phosphate 1-phosphotransferase (EC 2.7.1.90). Genes: pfp (SpiGrapes_3253, G8QR62)
  beta-D-fructose 6-phosphate + diphosphate = beta-D-fructose 1,6-bisphosphate + phosphate + H(+) [RHEA:13613]
Step 3 of 4: 6-phosphofructokinase (EC 2.7.1.11); diphosphate--fructose-6-phosphate 1-phosphotransferase (EC 2.7.1.90). Genes: pfkA (SpiGrapes_2073, G8QR12)
  beta-D-fructose 6-phosphate + ATP = beta-D-fructose 1,6-bisphosphate + ADP + H(+) [RHEA:16109]
  beta-D-fructose 6-phosphate + diphosphate = beta-D-fructose 1,6-bisphosphate + phosphate + H(+) [RHEA:13613]
Step 4 of 4: fructose-bisphosphate aldolase (EC 4.1.2.13). Genes: fda (SpiGrapes_2267, G8QSB3)
  beta-D-fructose 1,6-bisphosphate = D-glyceraldehyde 3-phosphate + dihydroxyacetone phosphate [RHEA:14729]

Sub-pathway: D-glyceraldehyde 3-phosphate from glycerone phosphate
Step 1 of 1: triose-phosphate isomerase (EC 5.3.1.1). Genes: tpiA (SpiGrapes_0360, G8QVI5)
  D-glyceraldehyde 3-phosphate = dihydroxyacetone phosphate [RHEA:18585]

Sub-pathway: pyruvate from D-glyceraldehyde 3-phosphate
Step 2 of 5: phosphoglycerate kinase (EC 2.7.2.3). Genes: pgk (SpiGrapes_0359, G8QVI4), SpiGrapes_3133 (G8QZ20)
  (2R)-3-phosphoglycerate + ATP = (2R)-3-phospho-glyceroyl phosphate + ADP [RHEA:14801]
Step 3 of 5: phosphoglycerate mutase (2,3-diphosphoglycerate-dependent) (EC 5.4.2.11); phosphoglycerate mutase (2,3-diphosphoglycerate-independent) (EC 5.4.2.12). Genes: gpmA (SpiGrapes_2305, G8QSF1), SpiGrapes_1901 (G8QYR8)
  (2R)-2-phosphoglycerate = (2R)-3-phosphoglycerate [RHEA:15901]
Step 4 of 5: phosphopyruvate hydratase (EC 4.2.1.11). Genes: eno (SpiGrapes_2553, G8QU67)
  (2R)-2-phosphoglycerate = phosphoenolpyruvate + H2O [RHEA:10164]
Step 5 of 5: pyruvate kinase (EC 2.7.1.40). Genes: SpiGrapes_2243 (G8QS21)
  pyruvate + ATP = phosphoenolpyruvate + ADP + H(+) [RHEA:18157]

Pathway: glycolysis (carbohydrate degradation) in Sphaerochaeta pleomorpha str. Grapes.
